AGORA2 Corynebacterium coyleae UMB0147 16933 8 1 1: NAD metabolism
Organism: Corynebacterium coyleae UMB0147 16933 8 1 1
11 reactions and 10 genes.

1. L-aspartate:nad[c]P+ oxidoreductase (deaminating) (L_ASPR), EC 1.4.1.21
   L-aspartate + Nicotinamide adenine dinucleotide phosphate -> 2 proton + Iminoaspartate + Nicotinamide adenine dinucleotide phosphate - reduced  (cytosol)
   MetaNetX MNXR75066

2. quinolinate synthase (QULNS), EC 4.1.99.-
   Dihydroxyacetone phosphate + Iminoaspartate -> 2 Water + hydrogenphosphate + quinolinate(2-)  (cytosol)
   Genes: CYJ45_RS00500
   MetaNetX MNXR84092

3. Nicotinate-Nucleotide Diphosphorylase (Carboxylating) (NNDPR), EC 2.4.2.19
   2 proton + 5-Phospho-alpha-D-ribose 1-diphosphate + quinolinate(2-) -> Carbon dioxide + Nicotinate D-ribonucleotide + Diphosphate  (cytosol)
   Genes: CYJ45_RS00505
   Rhea 12736; KEGG R03348; MetaNetX MNXR101980

4. Nicotinate-Nucleotide Adenylyltransferase (NNATr), EC 2.7.7.1, 2.7.7.18
   ATP + proton + Nicotinate D-ribonucleotide -> Deamino-NAD+ + Diphosphate  (cytosol)
   Genes: CYJ45_RS07815
   Rhea 22863; KEGG R03005; MetaNetX MNXR101978

5. NAD synthase (nh3) (NADS1), EC 6.3.1.5, 6.3.5.1
   ATP + Deamino-NAD+ + Ammonium -> AMP + proton + Nicotinamide adenine dinucleotide + Diphosphate  (cytosol)
   Genes: CYJ45_RS07400
   Rhea 21191; KEGG R00189; MetaNetX MNXR101897

6. Nicotinate-nucleotide dimethylbenzimidazole phosphoribosyltransferase (NNDMBRT), EC 2.4.2.21
   5,6-Dimethylbenzimidazole + Nicotinate D-ribonucleotide -> N1-(5-Phospho-alpha-D-ribosyl)-5,6-dimethylbenzimidazole + proton + Nicotinate  (cytosol)
   Genes: CYJ45_RS06000
   MetaNetX MNXR3837

7. NAPRTase (NAPRT), EC 2.4.2.11
   proton + Nicotinate + 5-Phospho-alpha-D-ribose 1-diphosphate -> Nicotinate D-ribonucleotide + Diphosphate  (cytosol)
   Genes: CYJ45_RS07450
   MetaNetX MNXR101910

8. Nicotinate D-Ribonucleotide Phosphohydrolase (NT5C), EC 3.1.3.-, 3.1.3.5
   Water + Nicotinate D-ribonucleotide -> Nicotinate D-ribonucleoside + hydrogenphosphate  (cytosol)
   Genes: CYJ45_RS08775 or CYJ45_RS06620
   Rhea 30938; KEGG R03346; MetaNetX MNXR102027

9. NAD Kinase (NADK), EC 2.7.1.23
   ATP + Nicotinamide adenine dinucleotide -> ADP + proton + Nicotinamide adenine dinucleotide phosphate  (cytosol)
   Genes: CYJ45_RS03925
   Rhea 18632; KEGG R00104; MetaNetX MNXR101882

10. NAD kinase (dTTP) (NADK2), EC 2.7.1.23
   dTTP + Nicotinamide adenine dinucleotide -> dTDP + proton + Nicotinamide adenine dinucleotide phosphate  (cytosol)
   Genes: CYJ45_RS03925
   MetaNetX MNXR94325

11. nicotinamidase (NNAM), EC 3.5.1.19
   Water + Nicotinamide -> Nicotinate + Ammonium  (cytosol)
   Genes: CYJ45_RS07535
   MetaNetX MNXR83458